# Cell cycle organisation > mitosis and meiosis > sister chromatid separation > cohesin establishment > cohesin cofactor (PDS5)

Organism: Citrus clementina
Source: MapMan bin assignment (PLAZA 5.0)

Genes assigned to this bin (4):
- Ciclev10003517m.g
- LOC18037663 (uncharacterized LOC18037663)
- LOC18051166 (sister chromatid cohesion protein PDS5 homolog B)
- LOC18053746 (muscle M-line assembly protein unc-89)

Identifier: 13.3.4.3.2
Parent bin: Cell cycle organisation > mitosis and meiosis > sister chromatid separation > cohesin establishment
